Urea cycle in Cryptotermes secundus

Class: Nitrogen metabolism. Proteins placed by automatic annotation (unreviewed entries).

Sub-pathway: (N(omega)-L-arginino)succinate from L-aspartate and L-citrulline
Step 1 of 1: argininosuccinate synthase (EC 6.3.4.5). Genes: ass1_2 (B7P43_G04896, A0A2J7QV22)
  L-citrulline + L-aspartate + ATP = 2-(N(omega)-L-arginino)succinate + AMP + diphosphate + H(+) [RHEA:10932]

Sub-pathway: L-ornithine and urea from L-arginine
Step 1 of 1: arginase (EC 3.5.3.1). Genes: B7P43_G08979 (A0A2J7QFV9)
  L-arginine + H2O = urea + L-ornithine [RHEA:20569]
